Pathway: Nitrotoluene degradation - Ectopseudomonas toyotomiensis
KEGG pathway pty00633
Organism: Ectopseudomonas toyotomiensis (Prokaryotes > Bacteria > other Gammaproteobacteria > Ectopseudomonas)
Projected from a reference pathway through KEGG orthologs, so not all of it need apply to this organism.
Class: Metabolism > Xenobiotics biodegradation and metabolism

## Reactions
Trinitrotoluene => 4-Hydroxylamino-2,6-dinitrotoluene. Trinitrotoluene + 2 NADPH + 2 H+ <=> 4-Hydroxylamino-2,6-dinitrotoluene + 2 NADP+ + H2O (R08014, EC 1.-.-.-). Catalysed by nitroreductase / dihydropteridine reductase: JWV26_11690, nfsB (JWV26_11795), nfsB (JWV26_23505); N-ethylmaleimide reductase: JWV26_23890.
Trinitrotoluene => 4-Hydroxylamino-2,6-dinitrotoluene. Trinitrotoluene + 2 NADH + 2 H+ <=> 4-Hydroxylamino-2,6-dinitrotoluene + 2 NAD+ + H2O (R08017, EC 1.-.-.-). Catalysed by nitroreductase / dihydropteridine reductase: JWV26_11690, nfsB; N-ethylmaleimide reductase: JWV26_23890.
Trinitrotoluene => 2-Hydroxylamino-4,6-dinitrotoluene. Trinitrotoluene + 2 NADH + 2 H+ <=> 2-Hydroxylamino-4,6-dinitrotoluene + 2 NAD+ + H2O (R08042, EC 1.-.-.-). Catalysed by nitroreductase / dihydropteridine reductase: JWV26_11690, nfsB; N-ethylmaleimide reductase: JWV26_23890.
